One subsystem of EMBL GEMs Anaerolinea thermophila UNI 1, a genome-scale metabolic model of Anaerolinea thermophila UNI 1: 5 reactions and 4 genes.
The model file names no subsystems; reactions are grouped by the subsystem or pathway that their identifiers have in BiGG, VMH, KEGG or MetaCyc, so a group may be only a fragment of its pathway.

reaction | equation | compartment | EC | gene rule | PMID
Murein D,D-carboxypeptidase (murein5p4p) (periplasm) | H2O + Two linked disacharide pentapeptide and tetrapeptide murein units (uncrosslinked, middle of chain) → D-Alanine + Two linked disacharide tetrapeptide murein units (uncrosslinked, middle of chain) | periplasm | 3.4.16.4 | - | -
Murein polymerizing transglycosylase | 2 Undecaprenyl-diphospho-N-acetylmuramoyl-(N-acetylglucosamine)-L-ala-D-glu-meso-2,6-diaminopimeloyl-D-ala-D-ala [cytosol] → 2 H+ [cytosol] + 2 Undecaprenyl diphosphate [cytosol] + Two linked disacharide pentapeptide murein units (uncrosslinked, middle of chain) [periplasm] | several | - | WP_013560725.1 or WP_081460288.1 | -
Murein crosslinking transpeptidase 1A:(A2pm->D-ala) (periplasm) | Two linked disacharide pentapeptide murein units (uncrosslinked, middle of chain) → D-Alanine + Two disacharide linked murein units, pentapeptide crosslinked tetrapeptide (A2pm->D-ala) (middle of chain) | periplasm | - | WP_081460187.1 or WP_081460190.1 | -
Murein crosslinking transpeptidase 1B:(A2pm->A2pm) (periplasm) | Two linked disacharide pentapeptide murein units (uncrosslinked, middle of chain) → D-Alanyl-D-alanine + Two disacharide linked murein units, pentapeptide corsslinked tripeptide (A2pm->A2pm) (middle of chain) | periplasm | - | WP_081460187.1 | -
Murein L,D-carboxypeptidase (murein5px3p) (periplasm) | H2O + Two disacharide linked murein units, pentapeptide corsslinked tripeptide (A2pm->A2pm) (middle of chain) → D-Alanyl-D-alanine + Two disacharide linked murein units, tripeptide crosslinked tripeptide (A2pm->A2pm) (middle of chain) | periplasm | 3.4.17.13 | - | -

Subsystem: Murein Biosynthesis